One subsystem of Path2Models BMID000000140800, a genome-scale metabolic model of Pseudovibrio sp. (strain FO-BEG1): 4 reactions and 4 genes.
The model assigns no subsystems; reactions are grouped by the KEGG pathway of their KEGG reaction, so a group may be only a fragment of its pathway. Arrows are two-way because the pipeline did not curate directions.

1. L-Phenylalanine:2-oxoglutarate aminotransferase, EC 2.6.1.1, 2.6.1.24, 2.6.1.42, 2.6.1.5, 2.6.1.57, 2.6.1.58, 2.6.1.60, 2.6.1.7, 2.6.1.9
   2-oxoglutarate + L-phenylalanine <-> keto-phenylpyruvate + L-glutamate  (intracellular)
   Genes: PSE_0146 or PSE_0704 or PSE_4381
   KEGG R00694

2. L-phenylalanine:pyruvate aminotransferase, EC 2.6.1.58
   pyruvate + L-phenylalanine <-> keto-phenylpyruvate + L-alanine zwitterion  (intracellular)
   Genes: PSE_0146 or PSE_0704 or PSE_4381
   KEGG R00692

3. primary-amine oxidase, EC 1.4.3.21, 1.4.3.6
   H(+) + NH4(+) + 1-methylpyrrolinium + hydrogen peroxide <-> H(+) + N-methylputrescinium(2+) + dioxygen  (intracellular)
   Genes: PSE_p0337
   KEGG R04027

4. primary-amine oxidase, EC 1.4.3.21
   H(+) + H2O + dioxygen + cadaverine <-> H(+) + NH4(+) + hydrogen peroxide + 5-aminopentanal  (intracellular)
   Genes: PSE_p0337
   KEGG R06740

Subsystem: Tropane, piperidine and pyridine alkaloid biosynthesis